Organism: Bos taurus

Ligands in cell-cell communication lists:
1. HCRT (Hypocretin neuropeptide precursor): listed by ConnectomeDB2025; inferred from the human pair; PMID 10498827, 11162621, 11250867, 11266181, 12208495, 12606634, 12702704, 14691055, 9491897

Receptor: HCRTR1
Protein name: Orexin/Hypocretin receptor type 1